MapMan bin: Protein modification > phosphorylation > protein serine/threonine phosphatase superfamily > PPP Fe-Zn-dependent phosphatase families > PP2A-class  phosphatase complexes > catalytic component C
Species: Sorghum bicolor
Database: MapMan bin assignment (PLAZA 5.0)
Identifier: 18.4.25.1.2.5
Parent bin: Protein modification > phosphorylation > protein serine/threonine phosphatase superfamily > PPP Fe-Zn-dependent phosphatase families > PP2A-class  phosphatase complexes

Genes assigned to this bin (5):
LOC8073551 LOC110437138 LOC8059832 LOC8065034 LOC8062264
